Organism: Sorghum bicolor
Source: MapMan bin assignment (PLAZA 5.0)

Subgroup 1 (3):
- LOC8155346 (probable solanesyl-diphosphate synthase 3, chloroplastic)
- Sobic.009G246400
- Sobic.K001401

Trans-long-chain prenyl (2):
- LOC8061614 (solanesyl-diphosphate synthase 1, mitochondrial)
- LOC8085019 (solanesyl-diphosphate synthase 1, mitochondrial)

MapMan bin: Coenzyme metabolism > prenylquinone biosynthesis > solanesyl diphosphate synthase activities
Identifier: 7.8.2
Parent bin: Coenzyme metabolism > prenylquinone biosynthesis
Child terms with annotated genes: Coenzyme metabolism > prenylquinone biosynthesis > solanesyl diphosphate synthase activities > solanesyl diphosphate synthase (SPS1/2) (3); Coenzyme metabolism > prenylquinone biosynthesis > solanesyl diphosphate synthase activities > trans-long-chain prenyl diphosphate synthase (PPPS) (2)
